A KEGG organism pathway
Organism: Luteibacter aegosomaticola (Prokaryotes > Bacteria > other Gammaproteobacteria > Luteibacter)
Derived from the reference map by orthology, which does not show that the pathway is active here.

[Genes]
  rpoB (L2Y96_05600): DNA-directed RNA polymerase subunit beta [K03043; EC 2.7.7.6]
  rpoC (L2Y96_05605): DNA-directed RNA polymerase subunit beta' [K03046; EC 2.7.7.6]
  rpoA (L2Y96_05755): DNA-directed RNA polymerase subunit alpha [K03040; EC 2.7.7.6]
  rpoZ (L2Y96_19800): DNA-directed RNA polymerase subunit omega [K03060; EC 2.7.7.6]

The pathway described above: RNA polymerase - Luteibacter aegosomaticola
KEGG pathway laes03020
Class: Genetic Information Processing > Transcription
